Pantothenate/CoA biosynthesis in Actinopolymorpha singaporensis DSM 22024

Genome GCF_900104745.1 (Actinomycetota); 9 of 13 orthologous groups present.

- PanB, Ketopantoate hydroxymethyltransferase (COG0413; EC 2.1.2.11): BLU27_RS26385 (WP_241827654.1, 320 aa)
  (6R)-5,10-methylene-5,6,7,8-tetrahydrofolate + 3-methyl-2-oxobutanoate + H2O = 2-dehydropantoate + (6S)-5,6,7,8-tetrahydrofolate
- PanE, Ketopantoate reductase (COG1893; EC 1.1.1.169): BLU27_RS30245 (WP_241827806.1, 388 aa)
  (R)-pantoate + NADP(+) = 2-dehydropantoate + NADPH + H(+)
- PanD, Aspartate 1-decarboxylase (COG0853; EC 4.1.1.11): BLU27_RS26380 (WP_092656279.1, 140 aa)
  L-aspartate + H(+) = beta-alanine + CO2
- GadA, Aspartate 1-decarboxylase (COG0076; EC 4.1.1.11): BLU27_RS22815 (WP_092655707.1, 464 aa)
  L-aspartate + H(+) = beta-alanine + CO2
- PanC, Pantothenate synthetase (pantoate--beta-alanine ligase, AMP-forming) (COG0414; EC 6.3.2.1): BLU27_RS26375 (WP_092656278.1, 561 aa)
  (R)-pantoate + beta-alanine + ATP = (R)-pantothenate + AMP + diphosphate + H(+)
- CoaA, Pantothenate kinase (COG1072; EC 2.7.1.33): BLU27_RS13215 (WP_241827948.1, 240 aa), BLU27_RS13670 (WP_092653866.1, 347 aa)
  (R)-pantothenate + ATP = (R)-4'-phosphopantothenate + ADP + H(+)
- CoaBC, Phosphopantothenoylcysteine synthetase (COG0452; EC 4.1.1.36;EC 6.3.2.5): BLU27_RS20175 (WP_092655224.1, 419 aa)
  N-[(R)-4-phosphopantothenoyl]-L-cysteine + H(+) = (R)-4'-phosphopantetheine + CO2; (R)-4'-phosphopantothenate + L-cysteine + CTP = N-[(R)-4-phosphopantothenoyl]-L-cysteine + CMP + diphosphate + H(+)
- CoaD, Phosphopantetheine adenylyltransferase (COG0669; EC 2.7.7.3): BLU27_RS25980 (WP_092656215.1, 161 aa)
  (R)-4'-phosphopantetheine + ATP + H(+) = 3'-dephospho-CoA + diphosphate
- CoaE, Dephospho-CoA kinase (COG0237; EC 2.7.1.24): BLU27_RS23190 (WP_092655766.1, 213 aa)
  3'-dephospho-CoA + ATP = ADP + CoA + H(+)
Not found in this genome: aPPS (COG1701), PanK (COG5146), PoK (COG1829), CAB4 (COG1019)
